A KEGG organism pathway
Organism: Mycolicibacterium sediminis (Prokaryotes > Bacteria > Actinomycetota > Mycolicibacterium)
Derived from the reference map by orthology, which does not show that the pathway is active here.

[Reaction sequence 1]
Step 1: Phosphatidate => CDP-diacylglycerol. CTP + Phosphatidate <=> Diphosphate + CDP-diacylglycerol (R01799, EC 2.7.7.41). Catalysed by phosphatidate cytidylyltransferase: cdsA (MSEDJ_34360).
Step 2: CDP-diacylglycerol => Phosphatidylserine. CDP-diacylglycerol + L-Serine <=> CMP + Phosphatidylserine (R01800, EC 2.7.8.8). Catalysed by CDP-diacylglycerol---serine O-phosphatidyltransferase: MSEDJ_19470.
Step 3: Phosphatidylserine => Phosphatidylethanolamine. Phosphatidylserine <=> Phosphatidylethanolamine + CO2 (R02055, EC 4.1.1.65). Catalysed by phosphatidylserine decarboxylase: psd (MSEDJ_19480).

[Further reactions]
1,2-Diacyl-sn-glycerol => Phosphatidate. ATP + 1,2-Diacyl-sn-glycerol <=> ADP + Phosphatidate (R02240, EC 2.7.1.107). Catalysed by diacylglycerol kinase (ATP): MSEDJ_47310.
sn-Glycero-3-phosphocholine => sn-Glycerol 3-phosphate + Choline. sn-Glycero-3-phosphocholine + H2O <=> Choline + sn-Glycerol 3-phosphate (R01030, EC 3.1.4.46). Catalysed by glycerophosphoryl diester phosphodiesterase: MSEDJ_06680.
sn-Glycerol 3-phosphate <=> Glycerone phosphate. sn-Glycerol 3-phosphate + NAD+ <=> Glycerone phosphate + NADH + H+ (R00842, EC 1.1.1.94). Catalysed by glycerol-3-phosphate dehydrogenase (NAD(P)+): gpsA2 (MSEDJ_21410), gpsA (MSEDJ_33480).
1-Acyl-sn-glycerol 3-phosphate => Phosphatidate. Phosphatidate + CoA <=> 1-Acyl-sn-glycerol 3-phosphate + Acyl-CoA (R02241, EC 2.3.1.51). Catalysed by 1-acyl-sn-glycerol-3-phosphate acyltransferase: MSEDJ_09950, MSEDJ_46470.
sn-Glycerol 3-phosphate <=> Glycerone phosphate. sn-Glycerol 3-phosphate + NADP+ <=> Glycerone phosphate + NADPH + H+ (R00844, EC 1.1.1.94). Catalysed by glycerol-3-phosphate dehydrogenase (NAD(P)+): gpsA2, gpsA.
sn-Glycerol 3-phosphate <=> Glycerone phosphate. sn-Glycerol 3-phosphate + FAD <=> Glycerone phosphate + FADH2 (R00848, EC 1.1.5.3). Catalysed by glycerol-3-phosphate dehydrogenase: MSEDJ_01310, glpD2 (MSEDJ_26350), glpD1 (MSEDJ_47280).
sn-Glycerol 3-phosphate => 1-Acyl-sn-glycerol 3-phosphate. sn-Glycerol 3-phosphate + Acyl-CoA <=> 1-Acyl-sn-glycerol 3-phosphate + CoA (R00851, EC 2.3.1.15). Catalysed by glycerol-3-phosphate O-acyltransferase: MSEDJ_49680.
Ethanolamine <=> Acetaldehyde. Ethanolamine <=> Acetaldehyde + Ammonia (R00749, EC 4.3.1.7). Catalysed by ethanolamine ammonia-lyase large subunit: eutB (MSEDJ_24680); ethanolamine ammonia-lyase small subunit: eutC (MSEDJ_24690).
sn-Glycero-3-phosphoethanolamine => Ethanolamine + sn-Glycerol 3-phosphate. sn-Glycero-3-phosphoethanolamine + H2O <=> Ethanolamine + sn-Glycerol 3-phosphate (R01470, EC 3.1.4.46). Catalysed by glycerophosphoryl diester phosphodiesterase: MSEDJ_06680.
CDP-diacylglycerol => Phosphatidate. CDP-diacylglycerol + H2O <=> CMP + Phosphatidate (R01797, EC 3.6.1.26). Catalysed by CDP-diacylglycerol pyrophosphatase: cdh (MSEDJ_07330).
CDP-diacylglycerol => Phosphatidylglycerophosphate. CDP-diacylglycerol + sn-Glycerol 3-phosphate <=> CMP + Phosphatidylglycerophosphate (R01801, EC 2.7.8.5). Catalysed by CDP-diacylglycerol---glycerol-3-phosphate 3-phosphatidyltransferase: pgsA_2 (MSEDJ_35400).
CDP-diacylglycerol + Phosphatidylglycerol => Cardiolipin. Phosphatidylglycerol + CDP-diacylglycerol <=> Cardiolipin + CMP (R02030, EC 2.7.8.41). Catalysed by cardiolipin synthase (CMP-forming): MSEDJ_41750.

Name of this pathway: Glycerophospholipid metabolism - Mycolicibacterium sediminis
KEGG pathway msei00564
Class: Metabolism > Lipid metabolism

[Modules complete in this genome]
Phosphatidylethanolamine (PE) biosynthesis, PA => PS => PE (M00093)
